Wybutosine-tRNA(Phe) biosynthesis in Rattus norvegicus

Class: tRNA modification. Proteins placed by automatic annotation (unreviewed entries).

Member: tRNA 4-demethylwyosine synthase (AdoMet-dependent) (EC 4.1.3.44). Genes: Tyw1 (A6J0M1)
  N(1)-methylguanosine(37) in tRNA(Phe) + pyruvate + S-adenosyl-L-methionine = 4-demethylwyosine(37) in tRNA(Phe) + 5'-deoxyadenosine + L-methionine + CO2 + H2O [RHEA:36347]
Member: tRNA(Phe) 7-[(3-amino-3-carboxypropyl)-4-demethylwyosine(37)-N(4)]-methyltransferase (EC 2.1.1.282). Genes: Tyw3 (D3ZHR8)
  4-demethyl-7-[(3S)-3-amino-3-carboxypropyl]wyosine(37) in tRNA(Phe) + S-adenosyl-L-methionine = 7-[(3S)-3-amino-3-carboxypropyl]wyosine(37) in tRNA(Phe) + S-adenosyl-L-homocysteine + H(+) [RHEA:36635]
